One subsystem of Lelliottia_amnigena_S4_bc4_testmultiplegenomes (TheMEMOLab/SalmonMicrobialGenomeAtlas_SMGA), a genome-scale metabolic model of Lelliottia amnigena: 6 reactions and 6 genes.
The model file names no subsystems; reactions are grouped by the subsystem or pathway that their identifiers have in BiGG, VMH, KEGG or MetaCyc, so a group may be only a fragment of its pathway.

- ATP + D-Glucose <-> H+ + ADP + D-Glucose 6-phosphate in the cytosol. ATP D glucose 6 phosphotransferase (EC 2.7.1.1, 2.7.1.2), encoded by Lelliottia_amnigena_S4_bc4__testmultiplegenomes.RAST.CDS.1010.
- H2O + 1D-myo-Inositol 3-phosphate -> Phosphate + Myo-Inositol in the cytosol. 1D myo Inositol 3 phosphate phosphohydrolase (EC 3.1.3.25), encoded by Lelliottia_amnigena_S4_bc4__testmultiplegenomes.RAST.CDS.1120.
- D-Glucose 1-phosphate + DTTP -> Diphosphate + DTDPglucose in the cytosol. dTTP alpha D glucose 1 phosphate thymidylyltransferase (EC 2.7.7.24), encoded by Lelliottia_amnigena_S4_bc4__testmultiplegenomes.RAST.CDS.730.
- DTDPglucose -> H2O + DTDP-4-dehydro-6-deoxy-D-glucose in the cytosol. dTDPglucose 4 6 hydro lyase (EC 4.2.1.46), encoded by Lelliottia_amnigena_S4_bc4__testmultiplegenomes.RAST.CDS.732.
- DTDP-4-dehydro-6-deoxy-D-glucose <-> DTDP-4-dehydro-6-deoxy-L-mannose in the cytosol. dTDP 4 dehydro 6 deoxy D glucose 3 5 epimerase (EC 5.1.3.13), encoded by Lelliottia_amnigena_S4_bc4__testmultiplegenomes.RAST.CDS.729.
- Nicotinamide adenine dinucleotide phosphate + DTDP-L-rhamnose <-> H+ + Nicotinamide adenine dinucleotide phosphate - reduced + DTDP-4-dehydro-6-deoxy-L-mannose in the cytosol. dTDP 6 deoxy L mannose NADP plus 4 oxidoreductase (EC 1.1.1.133), encoded by Lelliottia_amnigena_S4_bc4__testmultiplegenomes.RAST.CDS.731.

Subsystem: Streptomycin biosynthesis